Glycosylphosphatidylinositol-anchor biosynthesis in Glomus cerebriforme

Class: Glycolipid biosynthesis. Proteins placed by automatic annotation (unreviewed entries).

Other members. Genes: C1645_702542 (A0A397RXG0), C1645_730030 (A0A397S7B5), C1645_700940 (A0A397S8Z4), C1645_699149 (A0A397SIT1), C1645_399157 (A0A397SL85), C1645_829455 (A0A397SQU5), C1645_797373 (A0A397SYB3), C1645_737649 (A0A397SYN1), C1645_769745 (A0A397SZP4), C1645_821181 (A0A397T0V3), C1645_711040 (A0A397T2Q9), C1645_721328 (A0A397TB48), C1645_710995 (A0A397TB55), C1645_688548 (A0A397THB2), C1645_801110 (A0A397TK61), C1645_557364 (A0A397TV21)
